Urate degradation in Litoreibacter ascidiaceicola

Class: Purine metabolism. Proteins placed by automatic annotation (unreviewed entries).

Other members. Genes: SAMN05444273_102149 (A0A1M4V7E2)
